Methionine biosynthesis in Picrophilus oshimae DSM 9789 DSM 9790

Genome GCF_000008265.1 (Thermoplasmatota); 4 of 10 orthologous groups present.

- ThrA, Homoserine dehydrogenase (COG0460; EC 1.1.1.3): PTO_RS07395 (WP_011178218.1, 328 aa)
- MetC, Cystathionine gamma-synthase (COG0626; EC 2.5.1.48): PTO_RS02520 (WP_011177278.1, 364 aa), PTO_RS05790 (WP_011177903.1, 385 aa)
- MetE, Methionine synthase II (cobalamin-independent) (COG0620; EC 2.1.1.14): PTO_RS00955 (WP_011176986.1, 286 aa), PTO_RS00960 (WP_011176987.1, 338 aa)
- MetK2, Archaeal S-adenosylmethionine synthetase (COG1812; EC 2.5.1.6): PTO_RS03920 (WP_048059597.1, 402 aa)
Not found in this genome: MetA (COG1897), MET2 (COG2021), MET17 (COG2873), MetH1 (COG0646), MetH2 (COG1410), MetK (COG0192)
